L-proline biosynthesis in Psychromonas ingrahamii 37

Class: Amino-acid biosynthesis. Proteins placed by automatic annotation (unreviewed entries).

Sub-pathway: L-glutamate 5-semialdehyde from L-glutamate
Step 1 of 2: glutamate 5-kinase (EC 2.7.2.11). Genes: proB (Ping_2635, A1SXY8), proB (Ping_2953, A1SYU0)
  L-glutamate + ATP = L-glutamyl 5-phosphate + ADP [RHEA:14877]

Sub-pathway: L-proline from L-glutamate 5-semialdehyde
Step 1 of 1: pyrroline-5-carboxylate reductase (EC 1.5.1.2). Genes: proC (Ping_3041, A1SZ28)
  L-proline + NADP(+) = (S)-1-pyrroline-5-carboxylate + NADPH + 2 H(+) [RHEA:14109]
  L-proline + NAD(+) = (S)-1-pyrroline-5-carboxylate + NADH + 2 H(+) [RHEA:14105]
